Tryptophan Metabolism (PW684897)

Organism: Bacteroides sp. D2
Category: Metabolic
Propagated by homology from PW000815

Summary:
The biosynthesis of L-tryptophan begins with L-glutamine interacting with a chorismate through a anthranilate synthase which results in a L-glutamic acid, a pyruvic acid, a hydrogen ion and a 2-aminobenzoic acid. The aminobenzoic acid interacts with a phosphoribosyl pyrophosphate through an anthranilate synthase component II resulting in a pyrophosphate and a N-(5-phosphoribosyl)-anthranilate. The latter compound is then metabolized by an indole-3-glycerol phosphate synthase / phosphoribosylanthranilate isomerase resulting in a 1-(o-carboxyphenylamino)-1-deoxyribulose 5'-phosphate. This compound then interacts with a hydrogen ion through a indole-3-glycerol phosphate synthase / phosphoribosylanthranilate isomerase resulting in the release of carbon dioxide, a water molecule and a (1S,2R)-1-C-(indol-3-yl)glycerol 3-phosphate. The latter compound then interacts with a D-glyceraldehyde 3-phosphate and an Indole. The indole interacts with an L-serine through a tryptophan synthase, β subunit dimer resulting in a water molecule and an L-tryptophan. The metabolism of L-tryptophan starts with L-tryptophan being dehydrogenated by a tryptophanase / L-cysteine desulfhydrase resulting in the release of a hydrogen ion, an Indole and a 2-aminoacrylic acid. The latter compound is isomerized into a 2-iminopropanoate. This compound then interacts with a water molecule and a hydrogen ion spontaneously resulting in the release of an Ammonium and a pyruvic acid. The pyruvic acid then interacts with a coenzyme A through a NAD driven pyruvate dehydrogenase complex resulting in the release of a NADH, a carbon dioxide and an Acetyl-CoA

Reactions among these elements:
1. 2-Aminoacrylic acid => 2-iminopropanoate
2. 2-iminopropanoate + Water + Hydrogen Ion => Ammonium + Pyruvic acid
3. NAD + Coenzyme A + Pyruvic acid => Acetyl-CoA + Carbon dioxide + NADH
4. 2-Aminobenzoic acid + Phosphoribosyl pyrophosphate => Pyrophosphate +  N-(5-phosphoribosyl)-anthranilate; catalyst: Anthranilate phosphoribosyltransferase

Proteins:
Anthranilate phosphoribosyltransferase; Anthranilate synthase component 1; Tryptophan synthase alpha chain; Tryptophan synthase beta chain

Genes in the diagram:
trpD, BSGG_4987, BSGG_4772

Compounds and other labels in the diagram:
(1S,2R)-1-C-(indol-3-yl)glycerol 3-phosphate; 1-(o-carboxyphenylamino)-1'-deoxyribulose 5'-phosphate; 2-Aminoacrylic acid; 2-Aminobenzoic acid; 2-iminopropanoate; Acetyl-CoA; Ammonium; Anthranilate phosphoribosyltransferase; Anthranilate synthase component 1; Carbon dioxide; Chorismate; Coenzyme A; D-Glutamine; D-Glyceraldehyde 3-phosphate; Hydrogen Ion; Indole; L-Glutamic acid; L-Glutamine; L-Serine; L-Tryptophan;  N-(5-phosphoribosyl)-anthranilate; NAD; NADH; Phosphoribosyl pyrophosphate; Protein; Pyrophosphate; Pyruvic acid; Water